Organism: Medicago truncatula
Source: MapMan bin assignment (PLAZA 5.0)

Hydroxy-tetrahydrodihydrodipicolinate synthase (6):
Medtr1g088775, Medtr7g075090, Medtr8g036020, Medtr8g036035, Medtr8g036040, Medtr8g036050

Hydroxy-tetrahydrodihydrodipicolinate reductase (1):
Medtr8g028145

LL-diaminopimelate aminotransferase (1):
Medtr4g092620

Diaminopimelate epimerase (2):
Medtr7g100345, Medtr7g072350

Diaminopimelate decarboxylase (1):
Medtr5g022700

MapMan bin: Amino acid metabolism > biosynthesis > aspartate family > aspartate-derived amino acids > lysine
Identifier: 4.1.2.2.3
Parent bin: Amino acid metabolism > biosynthesis > aspartate family > aspartate-derived amino acids
Child terms with annotated genes: Amino acid metabolism > biosynthesis > aspartate family > aspartate-derived amino acids > lysine > hydroxy-tetrahydrodihydrodipicolinate synthase (6); Amino acid metabolism > biosynthesis > aspartate family > aspartate-derived amino acids > lysine > hydroxy-tetrahydrodihydrodipicolinate reductase (1); Amino acid metabolism > biosynthesis > aspartate family > aspartate-derived amino acids > lysine > LL-diaminopimelate aminotransferase (1); Amino acid metabolism > biosynthesis > aspartate family > aspartate-derived amino acids > lysine > diaminopimelate epimerase (2); Amino acid metabolism > biosynthesis > aspartate family > aspartate-derived amino acids > lysine > diaminopimelate decarboxylase (1)
